# Two-component system - Tatumella sp. TA1
KEGG pathway tatu02020
Organism: Tatumella sp. TA1 (Prokaryotes > Bacteria > Enterobacteria > Tatumella)
Genes are placed on KEGG's reference pathway by orthology. The organism may not use every step.
Only part of this genome's gene assignments is listed here.
Class: Environmental Information Processing > Signal transduction

[Interactions and regulation (reference wiring, genes placed by orthology)]
  Orthophosphate is linked to phoR (relation type not given).
  phoR activates phoB by phosphorylation.
  Magnesium cation is linked to phoQ (relation type not given).
  phoQ activates phoP by phosphorylation.
  Polymyxin B is linked to phoQ (relation type not given).
  Potassium cation is linked to envZ (relation type not given).
  mzrA activates envZ.
  D-Glucose is linked to the complex of rcsC + rcsF (relation type not given).
  The complex of rcsC + rcsF activates rcsD by phosphorylation.
  rcsD activates rcsB by phosphorylation.
  Ubiquinone/Menaquinone/2-Demethylmenaquinone inhibits arcB.
  arcB activates arcA by phosphorylation.
  Nitrogen is linked to EFZ10_15345 [glnL] (relation type not given).
  cheA activates cheY by phosphorylation.

[Genes]
  cydX (EFZ10_04630): cytochrome bd-I ubiquinol oxidase subunit X [K00424; EC 7.1.1.7]
  cydB (EFZ10_04625): cytochrome bd ubiquinol oxidase subunit II [K00426; EC 7.1.1.7]
  cydB (EFZ10_09850): cytochrome bd ubiquinol oxidase subunit II [K00426; EC 7.1.1.7]
  cheR (EFZ10_06475): chemotaxis protein methyltransferase CheR [K00575; EC 2.1.1.80]
  glnD (EFZ10_11620): [protein-PII] uridylyltransferase [K00990; EC 2.7.7.59]
  kdpF (EFZ10_14880): potassium-transporting ATPase KdpF subunit [K01545]
  kdpA (EFZ10_14875): potassium-transporting ATPase potassium-binding subunit [K01546]
  kdpB (EFZ10_14870): potassium-transporting ATPase ATP-binding subunit [K01547; EC 7.2.2.6]
  kdpC (EFZ10_14865): potassium-transporting ATPase KdpC subunit [K01548]
  pstS (EFZ10_16330): phosphate transport system substrate-binding protein [K02040]
  dnaA (EFZ10_00005): chromosomal replication initiator protein [K02313]
  flgM (EFZ10_05770): negative regulator of flagellin synthesis FlgM [K02398]
  flgM (EFZ10_14460): negative regulator of flagellin synthesis FlgM [K02398]
  flhC (EFZ10_06445): flagellar transcriptional activator FlhC [K02402]
  flhD (EFZ10_06440): flagellar transcriptional activator FlhD [K02403]
  motA (EFZ10_06450): chemotaxis protein MotA [K02556]
  motA (EFZ10_14360): chemotaxis protein MotA [K02556]
  cheA (EFZ10_06460): two-component system, chemotaxis family, sensor kinase CheA [K03407; EC 2.7.13.3]
  cheY (EFZ10_06485): two-component system, chemotaxis family, chemotaxis protein CheY [K03413]
  csrA (EFZ10_03335): carbon storage regulator [K03563]
  degP (EFZ10_11640): serine protease Do [K04771; EC 3.4.21.107]
  rcsF (EFZ10_11490): RcsF protein [K06080]
  uraH (EFZ10_04390): 5-hydroxyisourate hydrolase [K07127; EC 3.5.2.17]
  uraH (EFZ10_11325): 5-hydroxyisourate hydrolase [K07127; EC 3.5.2.17]
  phoR (EFZ10_03750): two-component system, OmpR family, phosphate regulon sensor histidine kinase PhoR [K07636; EC 2.7.13.3]
  phoQ (EFZ10_05980): two-component system, OmpR family, sensor histidine kinase PhoQ [K07637; EC 2.7.13.3]
  envZ (EFZ10_00270): two-component system, OmpR family, osmolarity sensor histidine kinase EnvZ [K07638; EC 2.7.13.3]
  cpxA (EFZ10_16315): two-component system, OmpR family, sensor histidine kinase CpxA [K07640; EC 2.7.13.3]
  arcB (EFZ10_01280): two-component system, OmpR family, aerobic respiration control sensor histidine kinase ArcB [K07648; EC 2.7.13.3]
  phoB (EFZ10_03745): two-component system, OmpR family, phosphate regulon response regulator PhoB [K07657]
  phoP (EFZ10_05985): two-component system, OmpR family, response regulator PhoP [K07660]
  rcsD (EFZ10_09365): two-component system, NarL family, sensor histidine kinase RcsD [K07676; EC 2.7.13.3]
  rcsC (EFZ10_09375): two-component system, NarL family, capsular synthesis sensor histidine kinase RcsC [K07677; EC 2.7.13.3]
  rcsB (EFZ10_09370): two-component system, NarL family, captular synthesis response regulator RcsB [K07687]
  EFZ10_15345: nitrogen regulation protein NR(II) [K07708; EC 2.7.13.3]
  arcA (EFZ10_02700): two-component system, OmpR family, aerobic respiration control protein ArcA [K07773]
  EFZ10_07735: hexose-6-phosphate:phosphate antiporter [K07784]
  EFZ10_01560: UDP-4-amino-4-deoxy-L-arabinose aminotransferase [K07806; EC 2.6.1.87]
  oxlT (EFZ10_14895): MFS transporter, OFA family, oxalate/formate antiporter [K08177]
  ompC (EFZ10_09360): outer membrane pore protein C [K09475]
  tolC (EFZ10_13290): outer membrane protein [K12340]
  EFZ10_11070: carbon starvation protein A [K23676]
  EFZ10_12315: protein tyrosine phosphatase [K25307; EC 3.1.3.48]
  mzrA (EFZ10_02495): modulator protein MzrA [K25864]
